A KEGG organism pathway
Organism: Prodigiosinella aquatilis (Prokaryotes > Bacteria > Enterobacteria > Prodigiosinella)
Genes are placed on KEGG's reference pathway by orthology. The organism may not use every step.

[Reaction sequence 1]
(1) L-Aspartate => Iminoaspartate. L-Aspartate + Oxygen <=> Iminoaspartate + Hydrogen peroxide (R00481, EC 1.4.3.16). Catalysed by L-aspartate oxidase: nadB (PCO85_16750).
(2) Iminoaspartate => Quinolinate. Quinolinate + 2 H2O + Orthophosphate <=> Iminoaspartate + Glycerone phosphate (R04292, EC 2.5.1.72). Catalysed by quinolinate synthase: nadA (PCO85_07445).
(3) Quinolinate => Nicotinate D-ribonucleotide. Nicotinate D-ribonucleotide + Diphosphate + CO2 <=> Quinolinate + 5-Phospho-alpha-D-ribose 1-diphosphate (R03348, EC 2.4.2.19). Catalysed by nicotinate-nucleotide pyrophosphorylase (carboxylating): nadC (PCO85_19295).
(4) Nicotinate D-ribonucleotide <=> Deamino-NAD+. ATP + Nicotinate D-ribonucleotide <=> Diphosphate + Deamino-NAD+ (R03005, EC 2.7.7.1, 2.7.7.18). Catalysed by nicotinate-nucleotide adenylyltransferase: nadD (PCO85_07085); HTH-type transcriptional regulator, transcriptional repressor of NAD biosynthesis genes: nadR (PCO85_02580).
(5) Deamino-NAD+ => NAD+. ATP + Deamino-NAD+ + Ammonia <=> AMP + Diphosphate + NAD+ (R00189, EC 6.3.1.5). Catalysed by NAD+ synthase: nadE (PCO85_10310).

[Further reactions]
  Succinate semialdehyde => Succinate. Succinate semialdehyde + NAD+ + H2O <=> Succinate + NADH + H+ (R00713, EC 1.2.1.16). Catalysed by succinate-semialdehyde dehydrogenase / glutarate-semialdehyde dehydrogenase: PCO85_11820, PCO85_15505, PCO85_15700.
  Succinate semialdehyde => Succinate. Succinate semialdehyde + NADP+ + H2O <=> Succinate + NADPH + H+ (R00714, EC 1.2.1.16, 1.2.1.79). Catalysed by succinate-semialdehyde dehydrogenase / glutarate-semialdehyde dehydrogenase: PCO85_11820, PCO85_15505, PCO85_15700.
  Nicotinate D-ribonucleotide <=> Nicotinate. Nicotinate D-ribonucleotide + Diphosphate + ADP + Orthophosphate <=> Nicotinate + 5-Phospho-alpha-D-ribose 1-diphosphate + ATP + H2O + H+ (R01724, EC 6.3.4.21). Catalysed by nicotinate phosphoribosyltransferase: pncB (PCO85_12480).
  Nicotinate D-ribonucleoside <=> Nicotinate. Nicotinate D-ribonucleoside + Orthophosphate <=> Nicotinate + alpha-D-Ribose 1-phosphate + H+ (R02295, EC 2.4.2.1). Catalysed by purine-nucleoside phosphorylase: deoD (PCO85_03550).
  Deamino-NAD+ => Nicotinate D-ribonucleotide. Deamino-NAD+ + H2O <=> AMP + Nicotinate D-ribonucleotide (R03004, EC 3.6.1.22, 3.6.1.9). Catalysed by NAD+ diphosphatase: nudC (PCO85_01450); nucleoside triphosphate diphosphatase: mazG (PCO85_18230).
  Nicotinamide => Nicotinate. Nicotinamide + H2O <=> Nicotinate + Ammonia (R01268, EC 3.5.1.19). Catalysed by nicotinamidase/pyrazinamidase: pncA (PCO85_10585).
  NAD+ => Nicotinamide D-ribonucleotide. NAD+ + H2O <=> AMP + Nicotinamide D-ribonucleotide (R00103, EC 3.6.1.22, 3.6.1.9). Catalysed by NAD+ diphosphatase: nudC; nucleoside triphosphate diphosphatase: mazG.
  Nicotinamide D-ribonucleotide <=> NAD+. ATP + Nicotinamide D-ribonucleotide <=> Diphosphate + NAD+ (R00137, EC 2.7.7.1, 2.7.7.18). Catalysed by nicotinate-nucleotide adenylyltransferase: nadD; HTH-type transcriptional regulator, transcriptional repressor of NAD biosynthesis genes: nadR.
  NAD+ => NADP+. ATP + NAD+ <=> ADP + NADP+ (R00104, EC 2.7.1.23). Catalysed by NAD+ kinase: nadK (PCO85_04370).
  NAD+ <=> NADP+. NADPH + NAD+ <=> NADP+ + NADH (R00112, EC 1.6.1.1). Catalysed by NAD(P) transhydrogenase: sthA (PCO85_21850).
  NAD+ => Nicotinamide. NAD+ + Histone N6-acetyl-L-lysine + H2O <=> Nicotinamide + Histone-L-lysine + O-Acetyl-ADP-ribose + H+ (R10633, EC 2.3.1.286). Catalysed by NAD-dependent protein deacetylase/lipoamidase: cobB (PCO85_12560).
  NAD+ => Nicotinamide. NAD+ + Protein N6-acetyl-L-lysine + H2O <=> Nicotinamide + Protein lysine + O-Acetyl-ADP-ribose + H+ (R10634, EC 2.3.1.286). Catalysed by NAD-dependent protein deacetylase/lipoamidase: cobB.
  NAD+ <=> NADP+. NADPH + NAD+ + H+ <=> NADP+ + NADH + H+ (R13176, EC 7.1.1.1). Catalysed by proton-translocating NAD(P)+ transhydrogenase subunit alpha: pntA (PCO85_11230); proton-translocating NAD(P)+ transhydrogenase subunit beta: pntB (PCO85_11225).
  Nicotinamide D-ribonucleotide => Nicotinate D-ribonucleotide. Nicotinamide D-ribonucleotide + H2O <=> Nicotinate D-ribonucleotide + Ammonia (R02322, EC 3.5.1.42). Catalysed by nicotinamide-nucleotide amidase: pncC (PCO85_17520).
  Nicotinamide-beta-riboside <=> Nicotinamide. Nicotinamide-beta-riboside + Orthophosphate <=> Nicotinamide + alpha-D-Ribose 1-phosphate (R02294, EC 2.4.2.1). Catalysed by purine-nucleoside phosphorylase: deoD.
  Nicotinamide-beta-riboside => Nicotinamide D-ribonucleotide. ATP + Nicotinamide-beta-riboside <=> ADP + Nicotinamide D-ribonucleotide (R02324, EC 2.7.1.22). Catalysed by HTH-type transcriptional regulator, transcriptional repressor of NAD biosynthesis genes: nadR.

This pathway is Nicotinate and nicotinamide metabolism - Prodigiosinella aquatilis.
KEGG pathway prod00760
Class: Metabolism > Metabolism of cofactors and vitamins

[Modules complete in this genome]
  NAD biosynthesis, aspartate => quinolinate => NAD (M00115)
